L-serine biosynthesis in Luteimonas viscosa

Class: Amino-acid biosynthesis. Proteins placed by automatic annotation (unreviewed entries).

Sub-pathway: L-serine from 3-phospho-D-glycerate
Step 1 of 3: phosphoglycerate dehydrogenase (EC 1.1.1.95); 2-oxoglutarate reductase (EC 1.1.1.399). Genes: serA (FZO89_01110, A0A5D4XJX5)
  (2R)-3-phosphoglycerate + NAD(+) = 3-phosphooxypyruvate + NADH + H(+) [RHEA:12641]
  (R)-2-hydroxyglutarate + NAD(+) = 2-oxoglutarate + NADH + H(+) [RHEA:49612]
Step 2 of 3: phosphoserine transaminase (EC 2.6.1.52). Genes: serC (FZO89_16665, A0A5D4XGV1)
  O-phospho-L-serine + 2-oxoglutarate = 3-phosphooxypyruvate + L-glutamate [RHEA:14329]
  4-(phosphooxy)-L-threonine + 2-oxoglutarate = (R)-3-hydroxy-2-oxo-4-phosphooxybutanoate + L-glutamate [RHEA:16573]
